A KEGG organism pathway
Organism: Streptomyces solicamelliae (Prokaryotes > Bacteria > Actinomycetota > Streptomyces)
Projected from a reference pathway through KEGG orthologs, so not all of it need apply to this organism.

[Reactions]
- Dimethylallyl diphosphate + Isopentenyl diphosphate <=> Diphosphate + Geranyl diphosphate (R01658, EC 2.5.1.1). Catalysed by geranylgeranyl diphosphate synthase, type I: ABZO31_22565, ABZO31_28025, ABZO31_31380.
- Geranyl diphosphate + Isopentenyl diphosphate <=> Diphosphate + trans,trans-Farnesyl diphosphate (R02003, EC 2.5.1.10). Catalysed by geranylgeranyl diphosphate synthase, type I: ABZO31_22565, ABZO31_28025, ABZO31_31380.
- trans,trans-Farnesyl diphosphate + Isopentenyl diphosphate <=> Diphosphate + Geranylgeranyl diphosphate (R02061, EC 2.5.1.29). Catalysed by geranylgeranyl diphosphate synthase, type I: ABZO31_22565, ABZO31_28025, ABZO31_31380.
- L-Lysine => N6-Hydroxy-L-lysine. L-Lysine + Oxygen + NADPH + H+ <=> N6-Hydroxy-L-lysine + NADP+ + H2O (R00448, EC 1.14.13.59). Catalysed by lysine N6-hydroxylase: ABZO31_27000.

Name of this pathway: Biosynthesis of various other secondary metabolites - Streptomyces solicamelliae
KEGG pathway ssoc00997
Class: Metabolism > Biosynthesis of other secondary metabolites
